Pathway: Nucleotide excision repair - Otariodibacter oris
KEGG pathway ooi03420
Organism: Otariodibacter oris (Prokaryotes > Bacteria > other Gammaproteobacteria > Otariodibacter)
The steps and any description are KEGG's general ones. This genome's genes are matched to them by orthology.
Class: Genetic Information Processing > Replication and repair

Nucleotide excision repair (NER) is a mechanism to recognize and repair bulky DNA damage caused by compounds, environmental carcinogens, and exposure to UV-light. In humans hereditary defects in the NER pathway are linked to at least three diseases: xeroderma pigmentosum (XP), Cockayne syndrome (CS), and trichothiodystrophy (TTD). The repair of damaged DNA involves at least 30 polypeptides within two different sub-pathways of NER known as transcription-coupled repair (TCR-NER) and global genome repair (GGR-NER). TCR refers to the expedited repair of lesions located in the actively transcribed strand of genes by RNA polymerase II (RNAP II). In GGR-NER the first step of damage recognition involves XPC-hHR23B complex together with XPE complex (in prokaryotes, uvrAB complex). The following steps of GGR-NER and TCR-NER are similar.

## Genes
  A6A10_02200: transcription-repair coupling factor [K03723; EC 5.6.2.4]
  A6A10_02070: excinuclease ABC subunit A [K03701]
  A6A10_05875: excinuclease ABC subunit B [K03702]
  A6A10_07055: excinuclease ABC subunit C [K03703]
  A6A10_01915: DNA helicase II [K03657; EC 5.6.2.4]
  A6A10_03500: DNA polymerase I [K02335; EC 2.7.7.7]
  ligA (A6A10_02330): DNA ligase (NAD(+)) LigA [K01972; EC 6.5.1.2]
